# beta-Alanine metabolism - Dechloromonas denitrificans
KEGG pathway dden00410
Organism: Dechloromonas denitrificans (Prokaryotes > Bacteria > Betaproteobacteria > Dechloromonas)
Derived from the reference map by orthology, which does not show that the pathway is active here.
Class: Metabolism > Metabolism of other amino acids

[Reactions]
* Propanoyl-CoA <=> Propenoyl-CoA. Electron-transferring flavoprotein + Propanoyl-CoA <=> Reduced electron-transferring flavoprotein + Propenoyl-CoA (R04432, EC 1.3.8.1). Catalysed by butyryl-CoA dehydrogenase: KI615_00465.
* Propenoyl-CoA <=> 3-Hydroxypropionyl-CoA. 3-Hydroxypropionyl-CoA <=> Propenoyl-CoA + H2O (R03045, EC 4.2.1.17). Catalysed by enoyl-CoA hydratase: KI615_00830; 3-hydroxyacyl-CoA dehydrogenase / enoyl-CoA hydratase / 3-hydroxybutyryl-CoA epimerase: KI615_09270; 3-hydroxyacyl-CoA dehydrogenase / enoyl-CoA hydratase / 3-hydroxybutyryl-CoA epimerase / enoyl-CoA isomerase: fadB (KI615_13845).
* beta-Alanine => Pantothenate. ATP + (R)-Pantoate + beta-Alanine <=> AMP + Diphosphate + Pantothenate (R02473, EC 6.3.2.1). Catalysed by pantoate--beta-alanine ligase: panC (KI615_06705).
* L-Aspartate => beta-Alanine. L-Aspartate <=> beta-Alanine + CO2 (R00489, EC 4.1.1.11). Catalysed by aspartate 1-decarboxylase: KI615_06700.
